5-phospho-alpha-D-ribose 1-diphosphate biosynthesis in Atlantibacter hermannii NBRC 105704

Class: Metabolic intermediate biosynthesis. Proteins placed by automatic annotation (unreviewed entries).

Sub-pathway: 5-phospho-alpha-D-ribose 1-diphosphate from D-ribose 5-phosphate (route I)
Step 1 of 1: ribose-phosphate diphosphokinase (EC 2.7.6.1). Genes: prs (EH105704_11_00420, H5V4Y7)
  D-ribose 5-phosphate + ATP = 5-phospho-alpha-D-ribose 1-diphosphate + AMP + H(+) [RHEA:15609]

Not placed at a step:
Member: phosphopentomutase (EC 5.4.2.7). Genes: deoB (EH105704_14_00060, H5V5P6)
  alpha-D-ribose 1-phosphate = D-ribose 5-phosphate [RHEA:18793]
  2-deoxy-alpha-D-ribose 1-phosphate = 2-deoxy-D-ribose 5-phosphate [RHEA:27658]
